One subsystem of Path2Models BMID000000141095, a genome-scale metabolic model of Trypanosoma cruzi (strain CL Brener): 28 reactions and 60 genes.
The model assigns no subsystems; reactions are grouped by the KEGG pathway of their KEGG reaction, so a group may be only a fragment of its pathway. Arrows are two-way because the pipeline did not curate directions.

- succinate(2-) + Ubiquinone <-> Ubiquinol + fumarate(2-) in the intracellular. Succinate:ubiquinone oxidoreductase (EC 1.3.5.1), encoded by 506399_89 or 511909_40.
- H2O + fumarate(2-) <-> (S)-malate in the intracellular. (S)-malate hydro-lyase (fumarate-forming) (EC 4.2.1.2), encoded by 507257_60 or 507669_10 or 509879_40 or 510329_270.
- H(+) + NADH(2-) + oxaloacetate <-> NAD(+) + (S)-malate in the intracellular. (S)-malate:NAD+ oxidoreductase (EC 1.1.1.299, 1.1.1.37, 1.1.1.38), encoded by 506195_110 or 506503_69 or 506937_10 or 507883_100 or 507883_109 or 510437_40 or 511293_69.
- NAD(+) + (S)-malate <-> NADH(2-) + CO(2) + pyruvate in the intracellular. (S)-malate:NAD+ oxidoreductase (decarboxylating) (EC 1.1.1.38, 1.1.1.39, 1.1.1.40, 4.1.1.3), encoded by 505183_20 or 505183_30 or 508647_270 or 508647_280.
- H(+) + H(+) + pyruvate + Thiamine diphosphate <-> CO(2) + 2-Hydroxyethyl-ThPP in the intracellular. pyruvate:thiamin diphosphate acetaldehydetransferase (decarboxylating) (EC 1.2.4.1, 2.2.1.6, 4.1.1.1), encoded by 507831_70 or 510091_80 or 510421_320 or 511261_160 or 506701_10 or 507089_270 or 507757_70 or 508933_20 or 509379_10 or 509717_20 or 510105_170 or 511025_110 or 511367_70.
- H(+) + [Dihydrolipoyllysine-residue acetyltransferase] S-acetyldihydrolipoyllysine + Thiamine diphosphate <-> 2-Hydroxyethyl-ThPP + Enzyme N6-(lipoyl)lysine in the intracellular. R03270 (EC 1.2.4.1), encoded by 507831_70 or 510091_80 or 510421_320 or 511261_160 or 506701_10 or 507089_270 or 507757_70 or 508933_20 or 509379_10 or 509717_20 or 510105_170 or 511025_110 or 511367_70.
- H(+) + NADH(2-) + Enzyme N6-(lipoyl)lysine <-> dihydrolipoylprotein + NAD(+) in the intracellular. enzyme N6-(dihydrolipoyl)lysine:NAD+ oxidoreductase (EC 1.8.1.4), encoded by 506701_10 or 507089_270 or 507757_70 or 508933_20 or 509379_10 or 511025_110 or 503935_20 or 506025_60 or 506337_70 or 510717_30 or 510797_10 or 506295_160 or 506853_50 or 507601_70 or 508781_110 or 510351_90 or 511469_100 or 507831_70 or 509717_20 or 510091_80 or 510105_170 or 510421_320 or 511261_160 or 511367_70.
- dihydrolipoylprotein + acetyl-CoA(4-) <-> CoA + [Dihydrolipoyllysine-residue acetyltransferase] S-acetyldihydrolipoyllysine in the intracellular. acetyl-CoA:enzyme N6-(dihydrolipoyl)lysine S-acetyltransferase (EC 2.3.1.12), encoded by 509717_20 or 510105_170 or 511367_70 or 506701_10 or 507089_270 or 507757_70 or 507831_70 or 508933_20 or 509379_10 or 510091_80 or 510421_320 or 511025_110 or 511261_160.
- H2O + acetaldehyde + NAD(+) <-> 2 H(+) + NADH(2-) + acetate in the intracellular. Acetaldehyde:NAD+ oxidoreductase (EC 1.17.1.4, 1.2.1.18, 1.2.1.19, 1.2.1.21, 1.2.1.22, 1.2.1.24, 1.2.1.28, 1.2.1.3, 1.2.1.31, 1.2.1.32, 1.2.1.36, 1.2.1.39, 1.2.1.41, 1.2.1.46, 1.2.1.47, 1.2.1.48, 1.2.1.5, 1.2.1.69, 1.2.1.8, 1.5.1.12), encoded by 507023_120 or 511751_120.
- H(+) + acetate + ATP <-> diphosphate(3-) + acetyl AMP in the intracellular. ATP:acetate adenylyltransferase (EC 6.2.1.1), encoded by 504427_110 or 509331_30.
- H(+) + AMP + acetyl-CoA(4-) <-> CoA + acetyl AMP in the intracellular. acetyl adenylate:CoA acetyltransferase (EC 6.2.1.1), encoded by 504427_110 or 509331_30.
- pyruvate + ATP + phosphate <-> H(+) + diphosphate(3-) + AMP + phosphoenolpyruvate in the intracellular. ATP:pyruvate,phosphate phosphotransferase (EC 2.7.9.1), encoded by 506297_190 or 510101_140.
- pyruvate + ATP <-> H(+) + ADP + phosphoenolpyruvate in the intracellular. ATP:pyruvate 2-O-phosphotransferase (EC 2.7.1.40), encoded by 507993_390 or 511281_60 or 508461_400 or 508707_200.
- CO(2) + ADP + phosphoenolpyruvate <-> ATP + oxaloacetate in the intracellular. ATP:oxaloacetate carboxy-lyase (transphosphorylating;phosphoenolpyruvate-forming) (EC 4.1.1.49), encoded by 507547_90 or 508441_20.
- H(+) + oxaloacetate + phosphate <-> CO(2) + H2O + phosphoenolpyruvate in the intracellular. phosphate:oxaloacetate carboxy-lyase (adding phosphate;phosphoenolpyruvate-forming) (EC 4.1.1.31), encoded by 507547_90 or 508441_20.
- H(+) + CO(2) + reduced ferredoxin + acetyl-CoA(4-) <-> CoA + oxidized ferredoxin + pyruvate in the intracellular. pyruvate:ferredoxin 2-oxidoreductase (CoA-acetylating) (EC 1.2.7.-, 1.2.7.1), encoded by 506701_10 or 507089_270 or 507757_70 or 507831_70 or 508933_20 or 509379_10 or 509717_20 or 510091_80 or 510105_170 or 510421_320 or 511025_110 or 511261_160 or 511367_70.
- pyruvate + ribonucleoside triphosphate <-> ribonucleoside diphosphate + phosphoenolpyruvate in the intracellular. NTP:pyruvate O2-phosphotransferase (EC 2.7.1.40), encoded by 507993_390 or 511281_60.
- H(+) + oxaloacetate + GTP <-> CO(2) + GDP(2-) + phosphoenolpyruvate in the intracellular. GTP:oxaloacetate carboxy-lyase (adding GTP;phosphoenolpyruvate-forming) (EC 4.1.1.32), encoded by 507547_90 or 508441_20.
- H(+) + CO(2) + phosphoenolpyruvate + IDP <-> ITP(3-) + oxaloacetate in the intracellular. ITP:oxaloacetate carboxy-lyase (adding ITP; phosphoenolpyruvate-forming) (EC 4.1.1.32, 4.1.1.49), encoded by 507547_90 or 508441_20.
- H2O + pyruvate + ATP <-> 2 H(+) + AMP + phosphoenolpyruvate + phosphate in the intracellular. ATP:pyruvate,water phosphotransferase (EC 2.7.9.2), encoded by 507993_390 or 511281_60.
- CoA + pyruvate <-> acetyl-CoA(4-) + formate in the intracellular. Acetyl-CoA:formate C-acetyltransferase (EC 1.97.1.4, 2.3.1.54), encoded by 506701_10 or 507089_270 or 507757_70 or 507831_70 or 508933_20 or 509379_10 or 509717_20 or 510091_80 or 510105_170 or 510421_320 or 511025_110 or 511261_160 or 511367_70.
- CoA + acetoacetyl-CoA(4-) <-> 2 acetyl-CoA(4-) in the intracellular. Acetyl-CoA:acetyl-CoA C-acetyltransferase (EC 2.3.1.16, 2.3.1.9), encoded by 511003_60.
- H(+) + malonyl-CoA(5-) + ADP + phosphate <-> acetyl-CoA(4-) + ATP + bicarbonate in the intracellular. Acetyl-CoA:carbon-dioxide ligase (ADP-forming) (EC 6.4.1.2), encoded by 508369_50.
- CoA + acetate + ATP <-> acetyl-CoA(4-) + ADP + phosphate in the intracellular. Acetate:CoA ligase (ADP-forming) (EC 6.2.1.13), encoded by 504427_110 or 509331_30.
- H2O + NADP(+) + acetaldehyde <-> 2 H(+) + acetate + NADPH in the intracellular. Acetaldehyde:NADP+ oxidoreductase (EC 1.2.1.3, 1.2.1.4, 1.2.1.5), encoded by 507023_120 or 511751_120.
- H2O + acetyl phosphate(2-) <-> H(+) + acetate + phosphate in the intracellular. Acetyl phosphate phosphohydrolase (EC 3.6.1.7), encoded by 504047_34.
- methylglyoxal + glutathione <-> (R)-S-lactoylglutathionate(1-) in the intracellular. (R)-S-Lactoylglutathione methylglyoxal-lyase (isomerizing) (EC 4.4.1.5), encoded by 510659_240 or 510743_70.
- H(+) + (R)-lactate + glutathione <-> (R)-S-lactoylglutathionate(1-) + H2O in the intracellular. (R)-S-Lactoylglutathione hydrolase (EC 3.1.2.6), encoded by 507603_230 or 509429_290.

Subsystem: Pyruvate metabolism